Nutrient uptake > nitrogen assimilation > ammonium assimilation
Coffea canephora, MapMan bin assignment (PLAZA 5.0)

Identifier: 25.1.4
Parent bin: Nutrient uptake > nitrogen assimilation
Child terms with annotated genes: Nutrient uptake > nitrogen assimilation > ammonium assimilation > glutamine synthetase activities (3); Nutrient uptake > nitrogen assimilation > ammonium assimilation > glutamate synthase activities (2)

Nutrient uptake > nitrogen assimilation > ammonium assimilation > glutamine synthetase activities (3):
Cc03_g02940 Cc04_g05960 Cc07_g13290

Nutrient uptake > nitrogen assimilation > ammonium assimilation > glutamate synthase activities (2):
Cc02_g01700, Cc06_g19130
